OBART07G25780 targets (part 6 of 7)
Oryza barthii, PlantRegMap

Method: promoter scan with the factor's binding motif, no further support

Genes with the motif in their promoter, continued:
OBART08G05270, OBART08G05300, OBART08G05310, OBART08G05330, OBART08G05350, OBART08G05360, OBART08G05400, OBART08G05420, OBART08G05450, OBART08G05470, OBART08G05530, OBART08G05540, OBART08G05570, OBART08G05600, OBART08G05700, OBART08G05740, OBART08G05790, OBART08G05800, OBART08G05820, OBART08G05860, OBART08G05870, OBART08G05900, OBART08G05950, OBART08G05960, OBART08G05980,
OBART08G06040, OBART08G06070, OBART08G06090, OBART08G06110, OBART08G06170, OBART08G06260, OBART08G06380, OBART08G06400, OBART08G06440, OBART08G06560, OBART08G06610, OBART08G06620, OBART08G06640, OBART08G06720, OBART08G06750, OBART08G06820, OBART08G06880, OBART08G06940, OBART08G06960, OBART08G07010, OBART08G07060, OBART08G07090, OBART08G07110, OBART08G07130, OBART08G07190,
OBART08G07200, OBART08G07220, OBART08G07240, OBART08G07270, OBART08G07290, OBART08G07310, OBART08G07340, OBART08G07410, OBART08G07420, OBART08G07450, OBART08G07460, OBART08G07530, OBART08G07610, OBART08G07630, OBART08G07650, OBART08G07670, OBART08G07690, OBART08G07700, OBART08G07710, OBART08G07750, OBART08G07760, OBART08G07780, OBART08G07810, OBART08G07870, OBART08G07890,
OBART08G07910, OBART08G07990, OBART08G08050, OBART08G08080, OBART08G08140, OBART08G08170, OBART08G08200, OBART08G08210, OBART08G08240, OBART08G08270, OBART08G08280, OBART08G08310, OBART08G08330, OBART08G08350, OBART08G08360, OBART08G08390, OBART08G08410, OBART08G08460, OBART08G08470, OBART08G08490, OBART08G08500, OBART08G08510, OBART08G08530, OBART08G08540, OBART08G08550,
OBART08G08580, OBART08G08600, OBART08G08630, OBART08G08650, OBART08G08680, OBART08G08770, OBART08G08780, OBART08G08870, OBART08G08930, OBART08G08950, OBART08G08970, OBART08G08990, OBART08G09010, OBART08G09020, OBART08G09060, OBART08G09070, OBART08G09080, OBART08G09110, OBART08G09120, OBART08G09180, OBART08G09240, OBART08G09310, OBART08G09330, OBART08G09340, OBART08G09360,
OBART08G09380, OBART08G09400, OBART08G09420, OBART08G09460, OBART08G09500, OBART08G09520, OBART08G09540, OBART08G09580, OBART08G09610, OBART08G09640, OBART08G09710, OBART08G09730, OBART08G09740, OBART08G09750, OBART08G09770, OBART08G09790, OBART08G09820, OBART08G09830, OBART08G09850, OBART08G09900, OBART08G09950, OBART08G09970, OBART08G09990, OBART08G10030, OBART08G10050,
OBART08G10070, OBART08G10080, OBART08G10090, OBART08G10180, OBART08G10190, OBART08G10280, OBART08G10290, OBART08G10300, OBART08G10310, OBART08G10340, OBART08G10350, OBART08G10370, OBART08G10380, OBART08G10440, OBART08G10480, OBART08G10530, OBART08G10560, OBART08G10610, OBART08G10620, OBART08G10630, OBART08G10650, OBART08G10660, OBART08G10690, OBART08G10700, OBART08G10710,
OBART08G10790, OBART08G10830, OBART08G10860, OBART08G10870, OBART08G11010, OBART08G11030, OBART08G11060, OBART08G11110, OBART08G11150, OBART08G11160, OBART08G11190, OBART08G11200, OBART08G11330, OBART08G11350, OBART08G11360, OBART08G11370, OBART08G11460, OBART08G11500, OBART08G11530, OBART08G11570, OBART08G11580, OBART08G11600, OBART08G11620, OBART08G11630, OBART08G11690,
OBART08G11730, OBART08G11740, OBART08G11860, OBART08G11920, OBART08G12030, OBART08G12200, OBART08G12210, OBART08G12220, OBART08G12240, OBART08G12250, OBART08G12280, OBART08G12370, OBART08G12390, OBART08G12450, OBART08G12510, OBART08G12520, OBART08G12580, OBART08G12720, OBART08G12790, OBART08G12840, OBART08G12890, OBART08G12900, OBART08G12930, OBART08G13010, OBART08G13070,
OBART08G13080, OBART08G13090, OBART08G13110, OBART08G13160, OBART08G13170, OBART08G13210, OBART08G13220, OBART08G13230, OBART08G13240, OBART08G13320, OBART08G13350, OBART08G13360, OBART08G13400, OBART08G13410, OBART08G13450, OBART08G13500, OBART08G13540, OBART08G13590, OBART08G13640, OBART08G13660, OBART08G13670, OBART08G13710, OBART08G13720, OBART08G13740, OBART08G13770,
OBART08G13780, OBART08G13790, OBART08G13820, OBART08G13850, OBART08G13860, OBART08G13870, OBART08G13920, OBART08G13930, OBART08G13970, OBART08G14000, OBART08G14020, OBART08G14040, OBART08G14070, OBART08G14100, OBART08G14120, OBART08G14150, OBART08G14160, OBART08G14190, OBART08G14210, OBART08G14240, OBART08G14250, OBART08G14280, OBART08G14290, OBART08G14380, OBART08G14400,
OBART08G14420, OBART08G14430, OBART08G14460, OBART08G14520, OBART08G14530, OBART08G14560, OBART08G14590, OBART08G14600, OBART08G14610, OBART08G14630, OBART08G14640, OBART08G14660, OBART08G14670, OBART08G14720, OBART08G14760, OBART08G14790, OBART08G14800, OBART08G14810, OBART08G14820, OBART08G14830, OBART08G14840, OBART08G14860, OBART08G14870, OBART08G14880, OBART08G14890,
OBART08G14900, OBART08G14920, OBART08G14960, OBART08G14990, OBART08G15000, OBART08G15010, OBART08G15020, OBART08G15030, OBART08G15040, OBART08G15070, OBART08G15100, OBART08G15110, OBART08G15130, OBART08G15170, OBART08G15210, OBART08G15240, OBART08G15250, OBART08G15270, OBART08G15290, OBART08G15300, OBART08G15310, OBART08G15320, OBART08G15330, OBART08G15370, OBART08G15420,
OBART08G15430, OBART08G15450, OBART08G15460, OBART08G15490, OBART08G15560, OBART08G15590, OBART08G15600, OBART08G15640, OBART08G15650, OBART08G15690, OBART08G15720, OBART08G15730, OBART08G15750, OBART08G15760, OBART08G15770, OBART08G15790, OBART08G15800, OBART08G15810, OBART08G15820, OBART08G15830, OBART08G15860, OBART08G15870, OBART08G15890, OBART08G15910, OBART08G15940,
OBART08G15990, OBART08G16000, OBART08G16020, OBART08G16040, OBART08G16050, OBART08G16060, OBART08G16070, OBART08G16110, OBART08G16130, OBART08G16140, OBART08G16150, OBART08G16170, OBART08G16180, OBART08G16190, OBART08G16200, OBART08G16220, OBART08G16230, OBART08G16240, OBART08G16300, OBART08G16330, OBART08G16390, OBART08G16440, OBART08G16470, OBART08G16500, OBART08G16520,
OBART08G16530, OBART08G16570, OBART08G16590, OBART08G16600, OBART08G16610, OBART08G16690, OBART08G16730, OBART08G16740, OBART08G16780, OBART08G16800, OBART08G16840, OBART08G16870, OBART08G16880, OBART08G16900, OBART08G16930, OBART08G16950, OBART08G16980, OBART08G17050, OBART08G17140, OBART08G17160, OBART08G17170, OBART08G17220, OBART08G17230, OBART08G17300, OBART08G17310,
OBART08G17320, OBART08G17330, OBART08G17340, OBART08G17350, OBART08G17360, OBART08G17410, OBART08G17430, OBART08G17460, OBART08G17480, OBART08G17490, OBART08G17520, OBART08G17620, OBART08G17660, OBART08G17680, OBART08G17690, OBART08G17700, OBART08G17720, OBART08G17750, OBART08G17760, OBART08G17780, OBART08G17800, OBART08G17810, OBART08G17850, OBART08G17910, OBART08G17940,
OBART08G17960, OBART08G17970, OBART08G17990, OBART08G18000, OBART08G18040, OBART08G18060, OBART08G18070, OBART08G18080, OBART08G18130, OBART08G18160, OBART08G18170, OBART08G18180, OBART08G18250, OBART08G18290, OBART08G18320, OBART08G18330, OBART08G18340, OBART08G18360, OBART08G18470, OBART08G18480, OBART08G18490, OBART08G18550, OBART08G18570, OBART08G18590, OBART08G18600,
OBART08G18630, OBART08G18640, OBART08G18650, OBART08G18660, OBART08G18690, OBART08G18700, OBART08G18720, OBART08G18770, OBART08G18780, OBART08G18790, OBART08G18830, OBART08G18860, OBART08G18880, OBART08G18910, OBART08G18990, OBART08G19050, OBART08G19090, OBART08G19130, OBART08G19140, OBART08G19150, OBART08G19190, OBART08G19280, OBART08G19350, OBART08G19380, OBART08G19390,
OBART08G19410, OBART08G19440, OBART08G19460, OBART08G19470, OBART08G19480, OBART08G19500, OBART08G19580, OBART08G19590, OBART08G19620, OBART08G19650, OBART08G19660, OBART08G19680, OBART08G19770, OBART08G19780, OBART08G19820, OBART08G19850, OBART08G19860, OBART08G19940, OBART08G20060, OBART08G20070, OBART08G20090, OBART08G20100, OBART08G20110, OBART08G20120, OBART08G20150,
OBART08G20170, OBART08G20180, OBART08G20190, OBART08G20210, OBART08G20220, OBART08G20240, OBART08G20250, OBART08G20270, OBART08G20290, OBART08G20300, OBART08G20320, OBART08G20430, OBART08G20440, OBART08G20460, OBART08G20470, OBART08G20480, OBART08G20490, OBART08G20500, OBART08G20530, OBART08G20550, OBART08G20560, OBART08G20590, OBART08G20620, OBART08G20660, OBART08G20690,
OBART08G20730, OBART08G20740, OBART08G20750, OBART08G20760, OBART08G20770, OBART08G20780, OBART08G20800, OBART08G20810, OBART08G20820, OBART08G20870, OBART08G20880, OBART08G20890, OBART08G20900, OBART08G20920, OBART08G21010, OBART08G21020, OBART08G21030, OBART08G21040, OBART08G21050, OBART08G21070, OBART08G21110, OBART08G21130, OBART08G21150, OBART08G21160, OBART08G21170,
OBART08G21180, OBART08G21290, OBART08G21300, OBART08G21310, OBART08G21340, OBART08G21350, OBART08G21360, OBART08G21380, OBART08G21400, OBART08G21430, OBART08G21440, OBART08G21470, OBART08G21490, OBART08G21530, OBART08G21540, OBART08G21580, OBART08G21610, OBART08G21640, OBART08G21660, OBART08G21700, OBART08G21770, OBART08G21780, OBART08G21790, OBART08G21800, OBART08G21830,
OBART08G21890, OBART08G21910, OBART08G21940, OBART08G21950, OBART08G21990, OBART08G22020, OBART08G22070, OBART08G22080, OBART08G22100, OBART08G22130, OBART08G22150, OBART08G22170, OBART08G22190, OBART08G22230, OBART08G22240, OBART08G22260, OBART08G22280, OBART08G22310, OBART08G22320, OBART08G22340, OBART08G22380, OBART08G22410, OBART08G22420, OBART08G22440, OBART08G22450,
OBART08G22490, OBART08G22520, OBART08G22530, OBART08G22540, OBART08G22550, OBART08G22560, OBART08G22570, OBART08G22630, OBART08G22720, OBART08G22760, OBART08G22780, OBART08G22790, OBART08G22800, OBART08G22810, OBART08G22820, OBART08G22830, OBART08G22920, OBART08G23110, OBART08G23120, OBART08G23130, OBART08G23180, OBART08G23210, OBART08G23270, OBART08G23290, OBART08G23310,
OBART08G23320, OBART08G23340, OBART08G23360, OBART08G23430, OBART08G23440, OBART08G23460, OBART08G23470, OBART08G23500, OBART08G23560, OBART08G23630, OBART08G23640, OBART08G23670, OBART08G23800, OBART08G23850, OBART08G23880, OBART08G23890, OBART08G23900, OBART08G23920, OBART08G23960, OBART08G23970, OBART08G23980, OBART08G24020, OBART08G24030, OBART08G24050, OBART08G24060,
OBART08G24120, OBART08G24130, OBART09G00040, OBART09G00070, OBART09G00080, OBART09G00090, OBART09G00110, OBART09G00130, OBART09G00150, OBART09G00160, OBART09G00170, OBART09G00210, OBART09G00220, OBART09G00260, OBART09G00290, OBART09G00380, OBART09G00420, OBART09G00460, OBART09G00470, OBART09G00480, OBART09G00490, OBART09G00500, OBART09G00510, OBART09G00540, OBART09G00590,
OBART09G00610, OBART09G00620, OBART09G00640, OBART09G00650, OBART09G00690, OBART09G00710, OBART09G00730, OBART09G00740, OBART09G00750, OBART09G00760, OBART09G00770, OBART09G00850, OBART09G00920, OBART09G00970, OBART09G01000, OBART09G01040, OBART09G01050, OBART09G01080, OBART09G01110, OBART09G01120, OBART09G01170, OBART09G01220, OBART09G01240, OBART09G01270, OBART09G01280,
OBART09G01330, OBART09G01410, OBART09G01420, OBART09G01430, OBART09G01440, OBART09G01480, OBART09G01490, OBART09G01500, OBART09G01510, OBART09G01570, OBART09G01610, OBART09G01630, OBART09G01660, OBART09G01750, OBART09G01860, OBART09G01920, OBART09G02010, OBART09G02150, OBART09G02160, OBART09G02230, OBART09G02240, OBART09G02280, OBART09G02290, OBART09G02310, OBART09G02340,
OBART09G02420, OBART09G02440, OBART09G02510, OBART09G02590, OBART09G02600, OBART09G02630, OBART09G02670, OBART09G02690, OBART09G02750, OBART09G02760, OBART09G02770, OBART09G02780, OBART09G02830, OBART09G02840, OBART09G02860, OBART09G02880, OBART09G03000, OBART09G03030, OBART09G03040, OBART09G03080, OBART09G03110, OBART09G03140, OBART09G03180, OBART09G03200, OBART09G03260,
OBART09G03270, OBART09G03290, OBART09G03310, OBART09G03320, OBART09G03470, OBART09G03620, OBART09G03630, OBART09G03660, OBART09G03700, OBART09G03720, OBART09G03760, OBART09G03770, OBART09G03800, OBART09G03810, OBART09G03830, OBART09G03910, OBART09G03920, OBART09G03930, OBART09G04210, OBART09G04220, OBART09G04260, OBART09G04310, OBART09G04340, OBART09G04350, OBART09G04400,
OBART09G04420, OBART09G04430, OBART09G04500, OBART09G04510, OBART09G04680, OBART09G04690, OBART09G04830, OBART09G04850, OBART09G04880, OBART09G04920, OBART09G04940, OBART09G04950, OBART09G04980, OBART09G04990, OBART09G05030, OBART09G05060, OBART09G05070, OBART09G05150, OBART09G05230, OBART09G05290, OBART09G05300, OBART09G05310, OBART09G05390, OBART09G05400, OBART09G05480,
OBART09G05490, OBART09G05500, OBART09G05510, OBART09G05520, OBART09G05530, OBART09G05550, OBART09G05560, OBART09G05590, OBART09G05620, OBART09G05630, OBART09G05650, OBART09G05770, OBART09G05800, OBART09G05820, OBART09G05910, OBART09G05960, OBART09G05980, OBART09G06090, OBART09G06120, OBART09G06140, OBART09G06150, OBART09G06160, OBART09G06220, OBART09G06240, OBART09G06280,
OBART09G06330, OBART09G06420, OBART09G06450, OBART09G06630, OBART09G06650, OBART09G06660, OBART09G06670, OBART09G06710, OBART09G06850, OBART09G07000, OBART09G07010, OBART09G07040, OBART09G07050, OBART09G07070, OBART09G07110, OBART09G07120, OBART09G07150, OBART09G07260, OBART09G07270, OBART09G07290, OBART09G07310, OBART09G07320, OBART09G07340, OBART09G07350, OBART09G07390,
OBART09G07410, OBART09G07420, OBART09G07450, OBART09G07480, OBART09G07500, OBART09G07520, OBART09G07550, OBART09G07580, OBART09G07600, OBART09G07610, OBART09G07670, OBART09G07700, OBART09G07710, OBART09G07730, OBART09G07760, OBART09G07790, OBART09G07810, OBART09G07880, OBART09G07900, OBART09G07910, OBART09G07920, OBART09G07970, OBART09G07990, OBART09G08000, OBART09G08030,
OBART09G08050, OBART09G08060, OBART09G08080, OBART09G08110, OBART09G08120, OBART09G08140, OBART09G08160, OBART09G08180, OBART09G08200, OBART09G08220, OBART09G08230, OBART09G08290, OBART09G08300, OBART09G08320, OBART09G08330, OBART09G08340, OBART09G08360, OBART09G08380, OBART09G08390, OBART09G08410, OBART09G08420, OBART09G08430, OBART09G08480, OBART09G08510, OBART09G08540,
OBART09G08580, OBART09G08590, OBART09G08660, OBART09G08700, OBART09G08720, OBART09G08740, OBART09G08860, OBART09G08880, OBART09G08900, OBART09G08950, OBART09G08960, OBART09G08970, OBART09G08980, OBART09G09000, OBART09G09040, OBART09G09050, OBART09G09070, OBART09G09100, OBART09G09130, OBART09G09160, OBART09G09190, OBART09G09220, OBART09G09260, OBART09G09320, OBART09G09340,
OBART09G09350, OBART09G09380, OBART09G09390, OBART09G09420, OBART09G09450, OBART09G09460, OBART09G09470, OBART09G09490, OBART09G09500, OBART09G09540, OBART09G09560, OBART09G09580, OBART09G09590, OBART09G09630, OBART09G09670, OBART09G09680, OBART09G09740, OBART09G09780, OBART09G09940, OBART09G09960, OBART09G10000, OBART09G10010, OBART09G10020, OBART09G10030, OBART09G10060,
OBART09G10070, OBART09G10090, OBART09G10100, OBART09G10110, OBART09G10120, OBART09G10160, OBART09G10170, OBART09G10180, OBART09G10190, OBART09G10200, OBART09G10240, OBART09G10260, OBART09G10300, OBART09G10320, OBART09G10360, OBART09G10370, OBART09G10380, OBART09G10400, OBART09G10420, OBART09G10430, OBART09G10450, OBART09G10460, OBART09G10490, OBART09G10500, OBART09G10520,
OBART09G10530, OBART09G10540, OBART09G10550, OBART09G10560, OBART09G10600, OBART09G10710, OBART09G10720, OBART09G10730, OBART09G10790, OBART09G10880, OBART09G10910, OBART09G10970, OBART09G10990, OBART09G11000, OBART09G11040, OBART09G11050, OBART09G11110, OBART09G11170, OBART09G11180, OBART09G11190, OBART09G11200, OBART09G11220, OBART09G11230, OBART09G11250, OBART09G11310,
OBART09G11330, OBART09G11340, OBART09G11380, OBART09G11420, OBART09G11430, OBART09G11450, OBART09G11470, OBART09G11480, OBART09G11500, OBART09G11510, OBART09G11530, OBART09G11570, OBART09G11590, OBART09G11600, OBART09G11610, OBART09G11630, OBART09G11640, OBART09G11660, OBART09G11670, OBART09G11700, OBART09G11750, OBART09G11830, OBART09G11850, OBART09G11870, OBART09G11900,
OBART09G11920, OBART09G11960, OBART09G11970, OBART09G11990, OBART09G12020, OBART09G12140, OBART09G12190, OBART09G12220, OBART09G12230, OBART09G12330, OBART09G12340, OBART09G12390, OBART09G12520, OBART09G12530, OBART09G12570, OBART09G12600, OBART09G12610, OBART09G12630, OBART09G12640, OBART09G12650, OBART09G12670, OBART09G12720, OBART09G12730, OBART09G12790, OBART09G12800,
OBART09G12810, OBART09G12830, OBART09G12840, OBART09G12900, OBART09G12930, OBART09G13090, OBART09G13130, OBART09G13140, OBART09G13200, OBART09G13240, OBART09G13250, OBART09G13260, OBART09G13280, OBART09G13350, OBART09G13370, OBART09G13380, OBART09G13400, OBART09G13410, OBART09G13420, OBART09G13430, OBART09G13440, OBART09G13470, OBART09G13480, OBART09G13490, OBART09G13500,
OBART09G13620, OBART09G13690, OBART09G13730, OBART09G13740, OBART09G13800, OBART09G13840, OBART09G13860, OBART09G13870, OBART09G13890, OBART09G13910, OBART09G13950, OBART09G13980, OBART09G14000, OBART09G14010, OBART09G14050, OBART09G14080, OBART09G14110, OBART09G14120, OBART09G14180, OBART09G14220, OBART09G14230, OBART09G14270, OBART09G14310, OBART09G14330, OBART09G14340,
OBART09G14360, OBART09G14470, OBART09G14480, OBART09G14490, OBART09G14510, OBART09G14550, OBART09G14570, OBART09G14580, OBART09G14610, OBART09G14650, OBART09G14660, OBART09G14670, OBART09G14680, OBART09G14690, OBART09G14700, OBART09G14720, OBART09G14800, OBART09G14810, OBART09G14820, OBART09G14830, OBART09G14840, OBART09G14850, OBART09G14860, OBART09G14870, OBART09G14890,
OBART09G14910, OBART09G14960, OBART09G14980, OBART09G14990, OBART09G15000, OBART09G15040, OBART09G15060, OBART09G15070, OBART09G15080, OBART09G15100, OBART09G15120, OBART09G15140, OBART09G15150, OBART09G15210, OBART09G15250, OBART09G15260, OBART09G15290, OBART09G15320, OBART09G15350, OBART09G15360, OBART09G15370, OBART09G15380, OBART09G15390, OBART09G15400, OBART09G15420,
OBART09G15430, OBART09G15440, OBART09G15460, OBART09G15470, OBART09G15480, OBART09G15490, OBART09G15500, OBART09G15540, OBART09G15560, OBART09G15590, OBART09G15600, OBART09G15610, OBART09G15640, OBART09G15650, OBART09G15660, OBART09G15670, OBART09G15680, OBART09G15690, OBART09G15740, OBART09G15760, OBART09G15770, OBART09G15810, OBART09G15820, OBART09G15870, OBART09G15900,
OBART09G15940, OBART09G15970, OBART09G16000, OBART09G16020, OBART09G16030, OBART09G16040, OBART09G16090, OBART09G16170, OBART09G16180, OBART09G16220, OBART09G16270, OBART09G16310, OBART09G16360, OBART09G16370, OBART09G16380, OBART09G16390, OBART09G16430, OBART09G16440, OBART09G16450, OBART09G16460, OBART09G16470, OBART09G16500, OBART09G16540, OBART09G16550, OBART09G16620,
OBART09G16630, OBART09G16640, OBART09G16690, OBART09G16720, OBART09G16730, OBART09G16740, OBART09G16760, OBART09G16780, OBART09G16800, OBART09G16820, OBART09G16830, OBART09G16910, OBART09G16930, OBART09G16940, OBART09G16960, OBART09G17000, OBART09G17010, OBART09G17020, OBART09G17060, OBART09G17070, OBART09G17090, OBART09G17100, OBART09G17140, OBART09G17150, OBART09G17170,
OBART09G17200, OBART09G17210, OBART09G17220, OBART09G17230, OBART09G17250, OBART09G17270, OBART09G17280, OBART09G17290, OBART09G17320, OBART09G17330, OBART09G17340, OBART09G17350, OBART09G17360, OBART09G17370, OBART09G17390, OBART09G17400, OBART09G17440, OBART09G17460, OBART09G17470, OBART09G17480, OBART09G17490, OBART09G17500, OBART09G17510, OBART09G17530, OBART09G17540,
OBART09G17550, OBART09G17560, OBART09G17610, OBART09G17620, OBART09G17650, OBART09G17660, OBART09G17680, OBART09G17740, OBART09G17770, OBART09G17790, OBART09G17810, OBART09G17830, OBART09G17900, OBART09G17930, OBART09G17940, OBART09G17950, OBART09G17960, OBART09G17990, OBART09G18000, OBART09G18010, OBART09G18030, OBART09G18040, OBART09G18080, OBART09G18100, OBART09G18120,
OBART09G18130, OBART09G18170, OBART09G18200, OBART09G18220, OBART09G18230, OBART09G18240, OBART09G18250, OBART09G18260, OBART09G18300, OBART09G18320, OBART09G18330, OBART09G18360, OBART09G18370, OBART09G18390, OBART09G18400, OBART09G18460, OBART09G18480, OBART09G18490, OBART09G18530, OBART09G18560, OBART09G18600, OBART09G18640, OBART09G18660, OBART09G18700, OBART09G18740,
OBART09G18770, OBART09G18820, OBART09G18840, OBART09G18860, OBART09G18870, OBART09G18890, OBART09G18910, OBART09G18940, OBART09G18960, OBART09G18980, OBART09G18990, OBART09G19000, OBART09G19050, OBART09G19060, OBART09G19080, OBART09G19090, OBART09G19110, OBART09G19120, OBART09G19130, OBART09G19160, OBART09G19170, OBART09G19200, OBART09G19250, OBART09G19260, OBART09G19270,
OBART09G19340, OBART09G19360, OBART09G19370, OBART09G19380, OBART09G19430, OBART09G19440, OBART09G19450, OBART09G19480, OBART09G19500, OBART09G19540, OBART09G19550, OBART09G19560, OBART09G19580, OBART09G19600, OBART09G19620, OBART09G19640, OBART09G19670, OBART09G19690, OBART09G19710, OBART09G19780, OBART09G19790, OBART09G19820, OBART09G19830, OBART09G19880, OBART09G19890,
OBART09G19900, OBART09G19960, OBART09G19970, OBART09G19980, OBART09G20070, OBART09G20080, OBART09G20100, OBART09G20110, OBART09G20140, OBART09G20150, OBART09G20160, OBART09G20260, OBART09G20300, OBART09G20380, OBART09G20390, OBART09G20560, OBART10G00020, OBART10G00030, OBART10G00050, OBART10G00060, OBART10G00090, OBART10G00110, OBART10G00140, OBART10G00170, OBART10G00200,
OBART10G00230, OBART10G00250, OBART10G00260, OBART10G00280, OBART10G00370, OBART10G00460, OBART10G00470, OBART10G00480, OBART10G00500, OBART10G00530, OBART10G00540, OBART10G00550, OBART10G00620, OBART10G00630, OBART10G00640, OBART10G00670, OBART10G00700, OBART10G00770, OBART10G00820, OBART10G00840, OBART10G00970, OBART10G00980, OBART10G01000, OBART10G01020, OBART10G01060,
OBART10G01070, OBART10G01080, OBART10G01120, OBART10G01210, OBART10G01230, OBART10G01380, OBART10G01400, OBART10G01620, OBART10G01640, OBART10G01700, OBART10G01740, OBART10G01820, OBART10G01990, OBART10G02010, OBART10G02040, OBART10G02100, OBART10G02110, OBART10G02140, OBART10G02230, OBART10G02240, OBART10G02250, OBART10G02270, OBART10G02300, OBART10G02320, OBART10G02330,
OBART10G02340, OBART10G02350, OBART10G02380, OBART10G02390, OBART10G02400, OBART10G02410, OBART10G02420, OBART10G02430, OBART10G02440, OBART10G02450, OBART10G02510, OBART10G02520, OBART10G02530, OBART10G02540, OBART10G02550, OBART10G02570, OBART10G02590, OBART10G02620, OBART10G02630, OBART10G02640, OBART10G02650, OBART10G02670, OBART10G02680, OBART10G02700, OBART10G02710,
OBART10G02720, OBART10G02740, OBART10G02750, OBART10G02760, OBART10G02770, OBART10G02800, OBART10G02810, OBART10G02850, OBART10G02860, OBART10G02910, OBART10G02940, OBART10G02950, OBART10G03010, OBART10G03050, OBART10G03060, OBART10G03080, OBART10G03100, OBART10G03120, OBART10G03130, OBART10G03260, OBART10G03320, OBART10G03330, OBART10G03350, OBART10G03360, OBART10G03480,
OBART10G03540, OBART10G03550, OBART10G03570, OBART10G03590, OBART10G03630, OBART10G03660, OBART10G03680, OBART10G03700, OBART10G03710, OBART10G03720, OBART10G03730, OBART10G03750, OBART10G03760, OBART10G03770, OBART10G03780, OBART10G03840, OBART10G03850, OBART10G03920, OBART10G04050, OBART10G04070, OBART10G04120, OBART10G04160, OBART10G04180, OBART10G04190, OBART10G04250,
OBART10G04260, OBART10G04270, OBART10G04310, OBART10G04350, OBART10G04360, OBART10G04410, OBART10G04420, OBART10G04430, OBART10G04440, OBART10G04480, OBART10G04500, OBART10G04530, OBART10G04540, OBART10G04600, OBART10G04680, OBART10G04710, OBART10G04740, OBART10G04950, OBART10G04960, OBART10G04970, OBART10G04990, OBART10G05000, OBART10G05170, OBART10G05300, OBART10G05310,
OBART10G05340, OBART10G05390, OBART10G05400, OBART10G05480, OBART10G05540, OBART10G05560, OBART10G05620, OBART10G05630, OBART10G05640, OBART10G05720, OBART10G05760, OBART10G05780, OBART10G05820, OBART10G05840, OBART10G05850, OBART10G06020, OBART10G06050, OBART10G06110, OBART10G06130, OBART10G06160, OBART10G06320, OBART10G06430, OBART10G06500, OBART10G06570, OBART10G06610,
OBART10G06650, OBART10G06660, OBART10G06670, OBART10G06740, OBART10G06780, OBART10G06800, OBART10G06840, OBART10G06870, OBART10G06900, OBART10G06980, OBART10G07010, OBART10G07070, OBART10G07080, OBART10G07120, OBART10G07130, OBART10G07210, OBART10G07230, OBART10G07270, OBART10G07280, OBART10G07310, OBART10G07350, OBART10G07410, OBART10G07480, OBART10G07550, OBART10G07570,
OBART10G07620, OBART10G07640, OBART10G07660, OBART10G07670, OBART10G07690, OBART10G07720, OBART10G07800, OBART10G07810, OBART10G07850, OBART10G07860, OBART10G07870, OBART10G07900, OBART10G07930, OBART10G07940, OBART10G08070, OBART10G08120, OBART10G08140, OBART10G08150, OBART10G08170, OBART10G08180, OBART10G08230, OBART10G08240, OBART10G08250, OBART10G08260, OBART10G08270,
OBART10G08300, OBART10G08310, OBART10G08340, OBART10G08360, OBART10G08380, OBART10G08390, OBART10G08440, OBART10G08450, OBART10G08510, OBART10G08550, OBART10G08560, OBART10G08570, OBART10G08660, OBART10G08670, OBART10G08680, OBART10G08690, OBART10G08700, OBART10G08720, OBART10G08740, OBART10G08760, OBART10G08770, OBART10G08780, OBART10G08810, OBART10G08870, OBART10G08880,
OBART10G08890, OBART10G08900, OBART10G09020, OBART10G09040, OBART10G09070, OBART10G09080, OBART10G09090, OBART10G09100, OBART10G09110, OBART10G09120, OBART10G09130, OBART10G09140, OBART10G09150, OBART10G09170, OBART10G09220, OBART10G09230, OBART10G09240, OBART10G09250, OBART10G09290, OBART10G09350, OBART10G09360, OBART10G09370, OBART10G09380, OBART10G09390, OBART10G09460,
OBART10G09490, OBART10G09510, OBART10G09520, OBART10G09530, OBART10G09560, OBART10G09610, OBART10G09650, OBART10G09670, OBART10G09700, OBART10G09730, OBART10G09740, OBART10G09810, OBART10G09820, OBART10G09850, OBART10G09860, OBART10G09870, OBART10G09950, OBART10G09980, OBART10G10080, OBART10G10140, OBART10G10150, OBART10G10180, OBART10G10190, OBART10G10210, OBART10G10220,
OBART10G10230, OBART10G10280, OBART10G10290, OBART10G10300, OBART10G10310, OBART10G10320, OBART10G10380, OBART10G10480, OBART10G10540, OBART10G10550, OBART10G10570, OBART10G10590, OBART10G10600, OBART10G10620, OBART10G10630, OBART10G10700, OBART10G10720, OBART10G10750, OBART10G10770, OBART10G10780, OBART10G10840, OBART10G10880, OBART10G10890, OBART10G10960, OBART10G10970,
OBART10G11050, OBART10G11130, OBART10G11150, OBART10G11170, OBART10G11190, OBART10G11210, OBART10G11220, OBART10G11260, OBART10G11270, OBART10G11280, OBART10G11290, OBART10G11300, OBART10G11380, OBART10G11400, OBART10G11450, OBART10G11460, OBART10G11470, OBART10G11480, OBART10G11510, OBART10G11520, OBART10G11530, OBART10G11590, OBART10G11640, OBART10G11660, OBART10G11670,
OBART10G11690, OBART10G11740, OBART10G11750, OBART10G11760, OBART10G11770, OBART10G11780, OBART10G11790, OBART10G11830, OBART10G11840, OBART10G11920, OBART10G11970, OBART10G12040, OBART10G12110, OBART10G12120, OBART10G12130, OBART10G12140, OBART10G12180, OBART10G12200, OBART10G12210, OBART10G12220, OBART10G12240, OBART10G12250, OBART10G12260, OBART10G12320, OBART10G12340,
OBART10G12350, OBART10G12360, OBART10G12370, OBART10G12400, OBART10G12410, OBART10G12430, OBART10G12440, OBART10G12470, OBART10G12480, OBART10G12490, OBART10G12510, OBART10G12530, OBART10G12540, OBART10G12570, OBART10G12580, OBART10G12600, OBART10G12620, OBART10G12640, OBART10G12670, OBART10G12700, OBART10G12720, OBART10G12820, OBART10G12840, OBART10G12900, OBART10G12930,
OBART10G12960, OBART10G12970, OBART10G13000, OBART10G13010, OBART10G13020, OBART10G13030, OBART10G13040, OBART10G13100, OBART10G13120, OBART10G13140, OBART10G13150, OBART10G13180, OBART10G13190, OBART10G13220, OBART10G13250, OBART10G13260, OBART10G13290, OBART10G13310, OBART10G13320, OBART10G13370, OBART10G13440, OBART10G13450, OBART10G13520, OBART10G13530, OBART10G13590
